One subsystem of EMBL GEMs Idiomarina piscisalsi 10PY1A, a genome-scale metabolic model of Idiomarina piscisalsi 10PY1A: 32 reactions and 21 genes.
The model file names no subsystems; reactions are grouped by the subsystem or pathway that their identifiers have in BiGG, VMH, KEGG or MetaCyc, so a group may be only a fragment of its pathway.

reaction | equation | compartment | EC | gene rule | PMID
Acetaldehyde reversible transport | Acetaldehyde [extracellular space] <=> Acetaldehyde [cytosol] | several | - | none (spontaneous) | -
L alanine reversible transport via proton symport | L-Alanine [extracellular space] + H+ [extracellular space] <=> L-Alanine [cytosol] + H+ [cytosol] | several | - | WP_088768200.1 | -
Alanine-Sodium symporter | L-Alanine [extracellular space] + Sodium [extracellular space] => L-Alanine [cytosol] + Sodium [cytosol] | several | - | WP_088768200.1 | -
L arganine reversible transport via proton symport | L-Arginine [extracellular space] + H+ [extracellular space] => L-Arginine [cytosol] + H+ [cytosol] | several | - | WP_088767475.1 | -
ARGtiDF | L-Arginine [extracellular space] <=> L-Arginine [cytosol] | several | - | WP_088767475.1 | -
Aspartate transport via proton symport (2 H) | L-Aspartate [extracellular space] + 2 H+ [extracellular space] => L-Aspartate [cytosol] + 2 H+ [cytosol] | several | - | WP_088768527.1 | -
Benzoate transport (diffusion) | Benzoate [extracellular space] <=> Benzoate [cytosol] | several | - | none (spontaneous) | -
Choline transport via proton symport | Choline [extracellular space] + H+ [extracellular space] <=> Choline [cytosol] + H+ [cytosol] | several | - | WP_088767300.1 | -
CO2 transporter via diffusion | CO2 [extracellular space] <=> CO2 [cytosol] | several | - | none (spontaneous) | -
Deoxyadenosine transport in via proton symport | Deoxyadenosine [extracellular space] + H+ [extracellular space] => Deoxyadenosine [cytosol] + H+ [cytosol] | several | - | WP_088767944.1 | -
Deoxycytidine transport in via proton symport | Deoxycytidine [extracellular space] + H+ [extracellular space] => Deoxycytidine [cytosol] + H+ [cytosol] | several | - | WP_088767944.1 | -
Deoxyuridine transport in via proton symport | Deoxyuridine [extracellular space] + H+ [extracellular space] => Deoxyuridine [cytosol] + H+ [cytosol] | several | - | WP_088767944.1 | -
Ethanolamine transport via diffusion  extracellular | Ethanolamine [extracellular space] <=> Ethanolamine [cytosol] | several | - | - | -
Fumarate transport via proton symport (2 H) | Fumarate [extracellular space] + 2 H+ [extracellular space] => Fumarate [cytosol] + 2 H+ [cytosol] | several | - | WP_088768527.1 | -
Glycine reversible transport via proton symport | Glycine [extracellular space] + H+ [extracellular space] <=> Glycine [cytosol] + H+ [cytosol] | several | - | WP_088768200.1 | -
H2O transport via diffusion | H2O [extracellular space] <=> H2O [cytosol] | several | - | none (spontaneous) | -
H2St | Hydrogen sulfide [extracellular space] <=> Hydrogen sulfide [cytosol] | several | - | none (spontaneous) | -
Potassium reversible transport  via proton symport | H+ [extracellular space] + Potassium [extracellular space] => H+ [cytosol] + Potassium [cytosol] | several | - | WP_088768469.1 or WP_088769186.1 or (WP_088769185.1 and WP_088769186.1) | -
Lactose transport via proton symport | H+ [extracellular space] + Lactose [extracellular space] <=> H+ [cytosol] + Lactose [cytosol] | several | - | - | -
LYStiDF | L-Lysine [extracellular space] <=> L-Lysine [cytosol] | several | - | WP_088767475.1 | -
Malate transport via proton symport (2 H) | 2 H+ [extracellular space] + L-Malate [extracellular space] => 2 H+ [cytosol] + L-Malate [cytosol] | several | - | WP_088768527.1 | -
Sodium proton antiporter  HNA is 11 | Sodium [cytosol] + H+ [extracellular space] => H+ [cytosol] + Sodium [extracellular space] | several | - | WP_088767308.1 or WP_088767699.1 or WP_088767700.1 or WP_088767701.1 or WP_088767702.1 or WP_088767703.1 or WP_088768588.1 | -
Ammonia reversible transport | Ammonium [extracellular space] <=> Ammonium [cytosol] | several | - | WP_088767494.1 (can also be spontaneous) | -
O2 transport  diffusion | O2 [extracellular space] <=> O2 [cytosol] | several | - | none (spontaneous) | -
Ornithine transport via diffusion | Ornithine [extracellular space] <=> Ornithine [cytosol] | several | - | WP_088767475.1 | -
Phosphate reversible transport via symport | H+ [extracellular space] + Phosphate [extracellular space] <=> H+ [cytosol] + Phosphate [cytosol] | several | - | WP_088767293.1 or WP_088767467.1 | -
L proline reversible transport via proton symport | H+ [extracellular space] + L-Proline [extracellular space] <=> H+ [cytosol] + L-Proline [cytosol] | several | - | WP_088768325.1 | -
Na+/Proline-L symporter | Sodium [extracellular space] + L-Proline [extracellular space] => Sodium [cytosol] + L-Proline [cytosol] | several | - | WP_088768325.1 | -
SO4t4 2 | 2 Sodium [extracellular space] + Sulfate [extracellular space] => 2 Sodium [cytosol] + Sulfate [cytosol] | several | - | WP_088767190.1 | -
Spermidine transport out via proton antiport | Spermidine [cytosol] + H+ [extracellular space] => H+ [cytosol] + Spermidine [extracellular space] | several | - | WP_088768995.1 | -
Succinate transport via proton symport (2 H) | 2 H+ [extracellular space] + Succinate [extracellular space] => 2 H+ [cytosol] + Succinate [cytosol] | several | - | WP_088768527.1 | -
Uridine transport in via proton symport | H+ [extracellular space] + Uridine [extracellular space] => H+ [cytosol] + Uridine [cytosol] | several | - | WP_088767944.1 | -

Genes: WP_088768200.1, WP_088767475.1, WP_088768527.1, WP_088767300.1, WP_088767944.1, WP_088768469.1, WP_088769186.1, WP_088769185.1, WP_088767308.1, WP_088767699.1, WP_088767700.1, WP_088767701.1, WP_088767702.1, WP_088767703.1, WP_088768588.1, WP_088767494.1, WP_088767293.1, WP_088767467.1, WP_088768325.1, WP_088767190.1, WP_088768995.1

Subsystem: Transport, extracellular